7-cyano-7-deazaguanine biosynthesis in Chlorogloeopsis fritschii PCC 6912

Class: Purine metabolism. Proteins placed by automatic annotation (unreviewed entries).

Member: 6-carboxytetrahydropterin synthase (EC 4.1.2.50). Genes: PCC6912_42410 (A0A3S1A035), PCC6912_18070 (A0A3S5K2B3), PCC6912_39980 (A0A433N6D4)
  7,8-dihydroneopterin 3'-triphosphate + H2O = 6-carboxy-5,6,7,8-tetrahydropterin + triphosphate + acetaldehyde + 2 H(+) [RHEA:27966]
Member: 7-carboxy-7-deazaguanine synthase (EC 4.3.99.3). Genes: queE (PCC6912_39990, A0A3S0XNX4), queE (PCC6912_16730, A0A3S1FRA3)
  6-carboxy-5,6,7,8-tetrahydropterin + H(+) = 7-carboxy-7-carbaguanine + NH4(+) [RHEA:27974]
Member: 7-cyano-7-deazaguanine synthase (EC 6.3.4.20). Genes: queC (PCC6912_29710, A0A3S1AHN8), queC (PCC6912_39960, A0A433N6D6)
  7-carboxy-7-carbaguanine + NH4(+) + 2 ATP = 7-cyano-7-carbaguanine + 2 AMP + 2 diphosphate + 2 H(+) [RHEA:27982]
